Glycerolipid metabolism in Bacillus tuaregi Marseille P2489
Subsystem of EMBL GEMs Bacillus tuaregi Marseille P2489, a genome-scale metabolic model of Bacillus tuaregi Marseille P2489. It holds 4 reactions and 8 genes.
The model file names no subsystems; reactions are grouped by the subsystem or pathway that their identifiers have in BiGG, VMH, KEGG or MetaCyc, so a group may be only a fragment of its pathway.

1. Alcohol dehydrogenase  glycerol  NADP, EC 1.1.1.72
   D-Glyceraldehyde + H+ + NADPH → Glycerol + NADP+  (cytosol)
   Genes: WP_071395660.1 or WP_071396412.1

2. Glycerol dehydratase, EC 4.2.1.30
   Glycerol → H2O + 3-Hydroxypropanal  (cytosol)
   Genes: WP_071392780.1 and WP_071392781.1 and WP_071392782.1

3. Dihydroxyacetone kinase, EC 2.7.1.29
   ATP + Dihydroxyacetone → ADP + Dihydroxyacetone phosphate + H+  (cytosol)
   Genes: WP_071392777.1 or WP_071393547.1

4. D-Glyceraldehyde dehydrogenase, EC 1.2.1.3
   D-Glyceraldehyde + H2O + NAD+ → (R)-Glycerate + 2 H+ + NADH  (cytosol)
   Genes: WP_071394723.1

Genes: WP_071395660.1, WP_071396412.1, WP_071392777.1, WP_071393547.1, WP_071394723.1, WP_071392780.1, WP_071392781.1, WP_071392782.1